Gluconeogenesis in Proteus myxofaciens ATCC 19692

Class: Carbohydrate biosynthesis. Proteins placed by automatic annotation (unreviewed entries).

Member: pyruvate, water dikinase (EC 2.7.9.2). Genes: M983_3094 (A0A198F9M4)
  pyruvate + ATP + H2O = phosphoenolpyruvate + AMP + phosphate + 2 H(+) [RHEA:11364]
Member: glucose-6-phosphate isomerase (EC 5.3.1.9). Genes: pgi (M983_1366, A0A198G5R0)
  alpha-D-glucose 6-phosphate = beta-D-fructose 6-phosphate [RHEA:11816]
Member: triose-phosphate isomerase (EC 5.3.1.1). Genes: tpiA (M983_1741, A0A198FT37)
  D-glyceraldehyde 3-phosphate = dihydroxyacetone phosphate [RHEA:18585]
Member: phosphoenolpyruvate carboxykinase (ATP) (EC 4.1.1.49). Genes: pckA (M983_1595, A0A198FZJ6)
  oxaloacetate + ATP = phosphoenolpyruvate + ADP + CO2 [RHEA:18617]
